Pyridoxal 5'-phosphate salvage in Cricetibacter osteomyelitidis

Class: Cofactor metabolism. Proteins placed by automatic annotation (unreviewed entries).

Sub-pathway: pyridoxal 5'-phosphate from pyridoxal
Step 1 of 1: pyridoxal kinase (EC 2.7.1.35). Genes: pdxY (EDC44_10146, A0A4R2T9X3)
  pyridoxal + ATP = pyridoxal 5'-phosphate + ADP + H(+) [RHEA:10224]

Sub-pathway: pyridoxal 5'-phosphate from pyridoxine 5'-phosphate
Step 1 of 1: pyridoxal 5'-phosphate synthase (EC 1.4.3.5). Genes: pdxH (EDC44_10315, A0A4R2THX2)
  pyridoxine 5'-phosphate + O2 = pyridoxal 5'-phosphate + H2O2 [RHEA:15149]
  pyridoxamine 5'-phosphate + O2 + H2O = pyridoxal 5'-phosphate + H2O2 + NH4(+) [RHEA:15817]
